MapMan bin: Secondary metabolism > terpenoids > carotenoid biosynthesis > carotenes > lycopene epsilon cyclase (LCY-e)
Species: Tripterygium wilfordii
Database: MapMan bin assignment (PLAZA 5.0)
Identifier: 9.1.6.1.5
Parent bin: Secondary metabolism > terpenoids > carotenoid biosynthesis > carotenes

Genes assigned to this bin (1):
- TWI34G1733
